Organism: Nocardioides lianchengensis. Proteins placed by automatic annotation (unreviewed entries).

Member: aldose 1-epimerase (EC 5.1.3.3). Genes: SAMN05421872_104327 (A0A1G6QCJ7)
  alpha-D-glucose = beta-D-glucose [RHEA:10264]

Pathway: hexose metabolism (carbohydrate metabolism) in Nocardioides lianchengensis.
